L-threonine biosynthesis in Lachnellula willkommii

Class: Amino-acid biosynthesis. Proteins placed by automatic annotation (unreviewed entries).

Sub-pathway: L-threonine from L-aspartate
Step 2 of 5: aspartate-semialdehyde dehydrogenase (EC 1.2.1.11). Genes: LAWI1_G000075 (A0A559MND9)
  L-aspartate 4-semialdehyde + phosphate + NADP(+) = 4-phospho-L-aspartate + NADPH + H(+) [RHEA:24284]
Step 3 of 5: homoserine dehydrogenase (EC 1.1.1.3). Genes: LAWI1_G001438 (A0A559MJZ2)
  L-homoserine + NADP(+) = L-aspartate 4-semialdehyde + NADPH + H(+) [RHEA:15761]
Step 4 of 5: homoserine kinase (EC 2.7.1.39). Genes: THR1 (LAWI1_G006986, A0A559LZE0)
  L-homoserine + ATP = O-phospho-L-homoserine + ADP + H(+) [RHEA:13985]
Step 5 of 5: threonine synthase (EC 4.2.3.1). Genes: thrc (LAWI1_G000439, A0A559MMK8)
  O-phospho-L-homoserine + H2O = L-threonine + phosphate [RHEA:10840]
